L-valine biosynthesis in Paenibacillus tyrphae

Class: Amino-acid biosynthesis. Proteins placed by automatic annotation (unreviewed entries).

Sub-pathway: L-valine from pyruvate
Step 1 of 4: acetolactate synthase (EC 2.2.1.6). Genes: ET33_34270 (A0A081NT65), ET33_34275 (A0A081NT66)
  2 pyruvate + H(+) = (2S)-2-acetolactate + CO2 [RHEA:25249]
Step 2 of 4: ketol-acid reductoisomerase (NADP(+)) (EC 1.1.1.86); ketol-acid reductoisomerase [NAD(P)(+)] (EC 1.1.1.383). Genes: ilvC (ET33_34265, A0A081NT64)
  (2R)-2,3-dihydroxy-3-methylbutanoate + NADP(+) = (2S)-2-acetolactate + NADPH + H(+) [RHEA:22068]
  (2R,3R)-2,3-dihydroxy-3-methylpentanoate + NADP(+) = (S)-2-ethyl-2-hydroxy-3-oxobutanoate + NADPH + H(+) [RHEA:13493]
Step 3 of 4: dihydroxy-acid dehydratase (EC 4.2.1.9). Genes: ilvD (ET33_33960, A0A081NTI7), ilvD (ET33_18970, A0A081NX28)
  (2R,3R)-2,3-dihydroxy-3-methylpentanoate = (S)-3-methyl-2-oxopentanoate + H2O [RHEA:27694]
  (2R)-2,3-dihydroxy-3-methylbutanoate = 3-methyl-2-oxobutanoate + H2O [RHEA:24809]
Step 4 of 4: branched-chain-amino-acid transaminase (EC 2.6.1.42). Genes: ET33_11330 (A0A081P0P6)
  L-isoleucine + 2-oxoglutarate = (S)-3-methyl-2-oxopentanoate + L-glutamate [RHEA:24801]
  L-valine + 2-oxoglutarate = 3-methyl-2-oxobutanoate + L-glutamate [RHEA:24813]
  L-leucine + 2-oxoglutarate = 4-methyl-2-oxopentanoate + L-glutamate [RHEA:18321]
